L-tyrosine biosynthesis in Sinobaca qinghaiensis

Class: Amino-acid biosynthesis. Proteins placed by automatic annotation (unreviewed entries).

Sub-pathway: (4-hydroxyphenyl)pyruvate from prephenate (NAD(+) route)
Step 1 of 1: prephenate dehydrogenase (EC 1.3.1.12). Genes: ATL39_2039 (A0A419V2U0)
  prephenate + NAD(+) = 3-(4-hydroxyphenyl)pyruvate + CO2 + NADH [RHEA:13869]
